Organism: Achromobacter xylosoxidans A8, genome GCF_000165835.1 (Betaproteobacteria); 7 of 12 orthologous groups of one pathway present.

- RlmE, 23S rRNA U2552 (ribose-2'-O)-methylase RlmE/FtsJ (COG0293; EC 2.1.1.166): AXYL_RS24650 (WP_013395591.1, 210 aa)
- RlmH, 23S rRNA pseudoU1915 N3-methylase RlmH (COG1576; EC 2.1.1.177): AXYL_RS10450 (WP_013392760.1, 156 aa)
- RlmJ, 23S rRNA A2030 N6-methylase RlmJ (COG2961; EC 2.1.1.266): AXYL_RS16890 (WP_013394037.1, 296 aa)
- RlmL, 23S rRNA G2445 N2-methylase RlmL (COG0116; EC 2.1.1.173): AXYL_RS08055 (WP_013392300.1, 586 aa)
- RlmN, 23S rRNA A2503 and tRNA A37 adenine C2-methylase RlmN (COG0820; EC 2.1.1.192): AXYL_RS10780 (WP_013392823.1, 384 aa), AXYL_RS17625 (WP_013394187.1, 351 aa)
- RlhA, 23S rRNA C2501 and tRNA U34 5'-hydroxylation protein RlhA/YrrN/YrrO (COG0826): AXYL_RS14775 (WP_041653498.1, 338 aa), AXYL_RS14780 (WP_148260605.1, 299 aa)
- RluA, 23S rRNA- or tRNA-specific pseudouridine synthase RluA (COG0564; EC 5.4.99.28;EC 5.4.99.29): AXYL_RS07625 (WP_193353241.1, 320 aa), AXYL_RS08260 (WP_013392341.1, 332 aa)
Not found in this genome: RlmF (COG3129), RlmK (COG1092), RlmM (COG2933), MrnC (COG1939), YhaM (COG3481)

Pathway or system: 23S rRNA modification.
